L-leucine degradation in Mola mola

Class: Amino-acid degradation. Proteins placed by automatic annotation (unreviewed entries).

Sub-pathway: (S)-3-hydroxy-3-methylglutaryl-CoA from 3-isovaleryl-CoA
Step 1 of 3: isovaleryl-CoA dehydrogenase (EC 1.3.8.4); short-chain acyl-CoA dehydrogenase (EC 1.3.8.1). Genes: ENSMMOG00000012012.1 (A0A3Q3WTI1)
  3-methylbutanoyl-CoA + oxidized [electron-transfer flavoprotein] + H(+) = 3-methylbut-2-enoyl-CoA + reduced [electron-transfer flavoprotein] [RHEA:12276]
  pentanoyl-CoA + oxidized [electron-transfer flavoprotein] + H(+) = (2E)-pentenoyl-CoA + reduced [electron-transfer flavoprotein] [RHEA:43456]
  hexanoyl-CoA + oxidized [electron-transfer flavoprotein] + H(+) = (2E)-hexenoyl-CoA + reduced [electron-transfer flavoprotein] [RHEA:43464]
  butanoyl-CoA + oxidized [electron-transfer flavoprotein] + H(+) = (2E)-butenoyl-CoA + reduced [electron-transfer flavoprotein] [RHEA:24004]
Step 2 of 3: methylcrotonoyl-CoA carboxylase (EC 6.4.1.4). Genes: ENSMMOG00000001496.1 (A0A3Q3W0A7), ENSMMOG00000017573.1 (A0A3Q3XIH7)
  3-methylbut-2-enoyl-CoA + hydrogencarbonate + ATP = 3-methyl-(2E)-glutaconyl-CoA + ADP + phosphate + H(+) [RHEA:13589]
